GMP biosynthesis in Vibrio celticus

Class: Purine metabolism. Proteins placed by automatic annotation (unreviewed entries).

Sub-pathway: GMP from XMP (L-Gln route)
Step 1 of 1: GMP synthase (glutamine-hydrolyzing) (EC 6.3.5.2). Genes: guaA (VCE7224_04614, A0A1C3JKW9)
  XMP + L-glutamine + ATP + H2O = GMP + L-glutamate + AMP + diphosphate + 2 H(+) [RHEA:11680]
